Organism: Alpinimonas psychrophila. Proteins placed by automatic annotation (unreviewed entries).

Sub-pathway: L-tryptophan from chorismate
Step 1 of 5: anthranilate synthase (EC 4.1.3.27). Genes: trpE (FB555_000573, A0A7W3JSW9)
  chorismate + L-glutamine = anthranilate + pyruvate + L-glutamate + H(+) [RHEA:21732]
Step 2 of 5: anthranilate phosphoribosyltransferase (EC 2.4.2.18). Genes: trpD (FB555_000455, A0A7W3JSE5)
  N-(5-phospho-beta-D-ribosyl)anthranilate + diphosphate = 5-phospho-alpha-D-ribose 1-diphosphate + anthranilate [RHEA:11768]
Step 4 of 5: indole-3-glycerol-phosphate synthase (EC 4.1.1.48). Genes: trpC (FB555_000570, A0A7W3PN46)
  1-(2-carboxyphenylamino)-1-deoxy-D-ribulose 5-phosphate + H(+) = (1S,2R)-1-C-(indol-3-yl)glycerol 3-phosphate + CO2 + H2O [RHEA:23476]
Step 5 of 5: tryptophan synthase (EC 4.2.1.20). Genes: FB555_000346 (A0A7W3JSB9), trpA (FB555_000568, A0A7W3PNI6), trpB (FB555_000569, A0A7W3PNS4)
  (1S,2R)-1-C-(indol-3-yl)glycerol 3-phosphate + L-serine = D-glyceraldehyde 3-phosphate + L-tryptophan + H2O [RHEA:10532]

Pathway: L-tryptophan biosynthesis (amino-acid biosynthesis) in Alpinimonas psychrophila.
